Organism: Zoysia japonica ssp. nagirizaki
Source: MapMan bin assignment (PLAZA 5.0)

Genes assigned to this bin (6):
Zjn_sc00002.1.g02510.1.sm.mkhc, Zjn_sc00011.1.g08070.1.cf.mkhc, Zjn_sc00023.1.g04340.1.sm.mkhc, Zjn_sc00029.1.g03330.1.am.mkhc, Zjn_sc00029.1.g04570.1.sm.mkhc, Zjn_sc00073.1.g00340.1.cf.mkhc

MapMan bin: Solute transport > primary active transport > ABC superfamily > ABC1 family > subfamily ABCB transporter
Identifier: 24.1.3.1.1
Parent bin: Solute transport > primary active transport > ABC superfamily > ABC1 family
